Pathway: beta-Lactam resistance - Sulfurospirillum multivorans
KEGG pathway smul01501
Organism: Sulfurospirillum multivorans (Prokaryotes > Bacteria > Campylobacterota > Sulfurospirillum)
Genes are placed on KEGG's reference pathway by orthology. The organism may not use every step.
Class: Human Diseases > Drug resistance: antimicrobial

Interactions and regulation (reference wiring, genes placed by orthology)
  SMUL_0627 [oprD] activates beta-Lactam antibiotics.
  beta-Lactam antibiotics inhibits SMUL_2303 [mrcA], SMUL_0875 [mrdA], ftsI and the complex of SMUL_0827 [acrB] group (SMUL_0827 [acrB], SMUL_0828 [acrB], SMUL_1360 [acrB], SMUL_1712 [acrB], SMUL_2159 [acrB], SMUL_2619 [acrB]) + SMUL_0829 [acrA] group (SMUL_0829 [acrA], SMUL_1359 [acrA], SMUL_1711 [acrA], SMUL_2620 [acrA]) + SMUL_0801 [tolC] group (SMUL_0801 [tolC], SMUL_1710 [tolC], SMUL_2423 [tolC], SMUL_3055 [tolC], SMUL_0826 [oprM], SMUL_1361 [oprM], SMUL_2618 [oprM]).
  SMUL_1249 [oxa] inhibits beta-Lactam antibiotics.

Genes
  SMUL_1400: BglX-like periplasmic glycosyl hydrolase [K01207; EC 3.2.1.52]
  SMUL_3063: beta-glucosidase-related glycosidase [K01207; EC 3.2.1.52]
  SMUL_0829: RND efflux system, periplasmic fusion protein CmeA [K03585]
  SMUL_1359: RND efflux system, membrane fusion protein CmeA [K03585]
  SMUL_1711: putative RND family multidrug efflux pump [K03585]
  SMUL_2620: multidrug efflux pump, lipoprotein precursor EefB [K03585]
  ftsI (SMUL_2320): penicillin binding protein / peptidoglycan glycosyltransferase [K03587; EC 3.4.16.4]
  SMUL_2303: putative peptidoglycan glycosyltransferase [K05366; EC 2.4.99.28, 3.4.16.4]
  SMUL_0875: putative cell division peptidoglycan synthetase FtsI [K05515; EC 3.4.16.4]
  SMUL_0801: putative outer membrane efflux protein [K12340]
  SMUL_1710: outer membrane protein, TolC-like [K12340]
  SMUL_2423: outer membrane efflux protein [K12340]
  SMUL_3055: outer membrane efflux protein [K12340]
  SMUL_1249: beta-lactamase class D [K17838; EC 3.5.2.6]
  SMUL_0627: putative outer membrane porin [K18093; EC 3.4.21.-]
  SMUL_0827: RND efflux system, inner membrane transporter CmeB [K18138]
  SMUL_0828: RND efflux system, inner membrane transporter CmeB [K18138]
  SMUL_1360: RND efflux system, inner membrane transporter CmeB [K18138]
  SMUL_1712: putative lipooligosaccharide nodulation factor exporter, NolG-like [K18138]
  SMUL_2159: RND efflux system, inner membrane transporter CmeB [K18138]
  SMUL_2619: multidrug efflux pump, inner membrane transporter EefB [K18138]
  SMUL_0826: RND efflux system, outer membrane lipoprotein CmeC [K18139]
  SMUL_1361: RND efflux system, outer membrane lipoprotein, CmeC [K18139]
  SMUL_2618: multidrug efflux pump, outer membrane lipoprotein EefC [K18139]
